Clusters of the STRING functional association network
Organism: Streptomyces celluloflavus
Each line gives the genes, then the name.

GCA_000720995_00184, GCA_000720995_01373, GCA_000720995_02505, GCA_000720995_02506, GCA_000720995_02507, GCA_000720995_02508, GCA_000720995_02509, GCA_000720995_02510, GCA_000720995_02511, GCA_000720995_02512, GCA_000720995_02513, GCA_000720995_02514, GCA_000720995_02515, GCA_000720995_02516, GCA_000720995_02517, GCA_000720995_02518, GCA_000720995_02540, GCA_000720995_02541, GCA_000720995_02542, GCA_000720995_02543, GCA_000720995_02544, GCA_000720995_02545, GCA_000720995_02546, GCA_000720995_02547, GCA_000720995_02548, GCA_000720995_02549, GCA_000720995_03441, GCA_000720995_06647, GCA_000720995_07102, GCA_000720995_07313, GCA_000720995_07342 -> NADH dehydrogenase activity
GCA_000720995_00184, GCA_000720995_02505, GCA_000720995_02506, GCA_000720995_02507, GCA_000720995_02508, GCA_000720995_02509, GCA_000720995_02510, GCA_000720995_02511, GCA_000720995_02512, GCA_000720995_02513, GCA_000720995_02514, GCA_000720995_02515, GCA_000720995_02516, GCA_000720995_02517, GCA_000720995_02518, GCA_000720995_02540, GCA_000720995_02541, GCA_000720995_02542, GCA_000720995_02543, GCA_000720995_02544, GCA_000720995_02545, GCA_000720995_02546, GCA_000720995_02547, GCA_000720995_02548, GCA_000720995_02549, GCA_000720995_07313 -> Quinone binding
GCA_000720995_02506, GCA_000720995_02507, GCA_000720995_02508, GCA_000720995_02509, GCA_000720995_02510, GCA_000720995_02511, GCA_000720995_02513, GCA_000720995_02514, GCA_000720995_02516, GCA_000720995_02518, GCA_000720995_02540, GCA_000720995_02543, GCA_000720995_02544, GCA_000720995_02546, GCA_000720995_02548 -> Quinone
GCA_000720995_02506, GCA_000720995_02507, GCA_000720995_02513, GCA_000720995_02514, GCA_000720995_02516, GCA_000720995_02518, GCA_000720995_02543, GCA_000720995_02546 -> Quinone
GCA_000720995_02508, GCA_000720995_02509, GCA_000720995_02510, GCA_000720995_02511, GCA_000720995_02544 -> NADH dehydrogenase complex
GCA_000720995_02505, GCA_000720995_02512, GCA_000720995_02515, GCA_000720995_02517, GCA_000720995_02541, GCA_000720995_02542, GCA_000720995_02545, GCA_000720995_02547, GCA_000720995_02549, GCA_000720995_07313 -> NADH dehydrogenase (ubiquinone) activity
GCA_000720995_00827, GCA_000720995_00841, GCA_000720995_01162, GCA_000720995_01164, GCA_000720995_01184, GCA_000720995_01369, GCA_000720995_01370, GCA_000720995_01371, GCA_000720995_01372, GCA_000720995_01375, GCA_000720995_01376, GCA_000720995_03313, GCA_000720995_04801, GCA_000720995_04802, GCA_000720995_05735, GCA_000720995_06871 -> Cytochrome-c oxidase activity, and Oxidoreductase activity, acting on diphenols and related substances as donors
GCA_000720995_00827, GCA_000720995_01162, GCA_000720995_01164, GCA_000720995_01184, GCA_000720995_01369, GCA_000720995_01370, GCA_000720995_01371, GCA_000720995_01372, GCA_000720995_01375, GCA_000720995_01376, GCA_000720995_06871 -> Cytochrome-c oxidase activity, and Oxidoreductase activity, acting on diphenols and related substances as donors
GCA_000720995_01184, GCA_000720995_01369, GCA_000720995_01372, GCA_000720995_01375, GCA_000720995_01376 -> Cytochrome-c oxidase activity, and Ubiquinol-cytochrome-c reductase activity
GCA_000720995_01162, GCA_000720995_01164, GCA_000720995_01370, GCA_000720995_01371, GCA_000720995_06871 -> Respiratory chain, and Heme biosynthesis
GCA_000720995_00841, GCA_000720995_03313, GCA_000720995_04801, GCA_000720995_04802, GCA_000720995_05735 -> Peptidase M16 inactive domain, and Cytochrome-c oxidase activity
GCA_000720995_01270, GCA_000720995_01271, GCA_000720995_01272, GCA_000720995_01273, GCA_000720995_02097, GCA_000720995_02099, GCA_000720995_02100, GCA_000720995_02102, GCA_000720995_03008, GCA_000720995_03630, GCA_000720995_03907, GCA_000720995_04713, GCA_000720995_04714, GCA_000720995_04715, GCA_000720995_05290, GCA_000720995_05291, GCA_000720995_06795, GCA_000720995_06797 -> Mixed, incl. Citrate cycle (TCA cycle), and Acylglycerol O-acyltransferase activity
GCA_000720995_02097, GCA_000720995_02099, GCA_000720995_02100, GCA_000720995_02102, GCA_000720995_03008, GCA_000720995_03907, GCA_000720995_04713, GCA_000720995_04714, GCA_000720995_04715, GCA_000720995_06795, GCA_000720995_06797 -> Mixed, incl. Succinate dehydrogenase/Fumarate reductase transmembrane subunit, and 4Fe-4S dicluster domain
GCA_000720995_03008, GCA_000720995_03907, GCA_000720995_04713, GCA_000720995_04714, GCA_000720995_04715 -> Succinate dehydrogenase/Fumarate reductase transmembrane subunit, and Fumarate reductase flavoprotein C-term
GCA_000720995_01270, GCA_000720995_01271, GCA_000720995_01272, GCA_000720995_01273, GCA_000720995_03630 -> Mixed, incl. 4Fe-4S binding domain, and Fumarate reductase flavoprotein C-term
GCA_000720995_05675, GCA_000720995_05676, GCA_000720995_05677, GCA_000720995_05678, GCA_000720995_05679 -> Mixed, incl. Polysaccharide deacetylase, and NmrA-like family
GCA_000720995_06332, GCA_000720995_06333, GCA_000720995_06334, GCA_000720995_06335, GCA_000720995_06337, GCA_000720995_06339 -> Mixed, incl. Cytochrome complex, and Helix_turn _helix lactose operon repressor
GCA_000720995_06754, GCA_000720995_06755, GCA_000720995_06756, GCA_000720995_06757, GCA_000720995_07316 -> Mixed, incl. AAA domain, and Domain in cystathionine beta-synthase and other proteins.
GCA_000720995_01296, GCA_000720995_01676, GCA_000720995_01677, GCA_000720995_01809, GCA_000720995_01810, GCA_000720995_01811, GCA_000720995_01812, GCA_000720995_03347, GCA_000720995_03348, GCA_000720995_03349, GCA_000720995_03350, GCA_000720995_03351, GCA_000720995_04872, GCA_000720995_06002 -> Mixed, incl. N,N-dimethylaniline monooxygenase activity, and Helix_turn_helix, mercury resistance
GCA_000720995_03347, GCA_000720995_03348, GCA_000720995_03349, GCA_000720995_03350, GCA_000720995_03351 -> Mixed, incl. N,N-dimethylaniline monooxygenase activity, and Helix_turn_helix, mercury resistance
GCA_000720995_01809, GCA_000720995_01810, GCA_000720995_01811, GCA_000720995_01812, GCA_000720995_04872 -> Mixed, incl. N,N-dimethylaniline monooxygenase activity, and Alpha/beta hydrolase fold
GCA_000720995_00648, GCA_000720995_00649, GCA_000720995_00860, GCA_000720995_01779, GCA_000720995_02101, GCA_000720995_02131, GCA_000720995_02132, GCA_000720995_02213, GCA_000720995_02533, GCA_000720995_02534, GCA_000720995_02594, GCA_000720995_02595, GCA_000720995_02596, GCA_000720995_02725, GCA_000720995_02726, GCA_000720995_02834, GCA_000720995_03037, GCA_000720995_03055, GCA_000720995_03253, GCA_000720995_03305, GCA_000720995_03400, GCA_000720995_03404, GCA_000720995_03732, GCA_000720995_03733, GCA_000720995_03734, GCA_000720995_03746, GCA_000720995_03747, GCA_000720995_03748, GCA_000720995_03798, GCA_000720995_03981, GCA_000720995_04636, GCA_000720995_04716, GCA_000720995_04805, GCA_000720995_04806, GCA_000720995_04938, GCA_000720995_04940, GCA_000720995_04950, GCA_000720995_04951, GCA_000720995_05192, GCA_000720995_05210, GCA_000720995_05398, GCA_000720995_05703, GCA_000720995_05705, GCA_000720995_05706, GCA_000720995_05814, GCA_000720995_06203, GCA_000720995_06312, GCA_000720995_07258 -> Citrate cycle (TCA cycle), and acetyl-CoA biosynthetic process
GCA_000720995_00860, GCA_000720995_01779, GCA_000720995_02101, GCA_000720995_02131, GCA_000720995_02132, GCA_000720995_02213, GCA_000720995_02533, GCA_000720995_02534, GCA_000720995_02725, GCA_000720995_02726, GCA_000720995_03055, GCA_000720995_03253, GCA_000720995_03305, GCA_000720995_03400, GCA_000720995_04636, GCA_000720995_04716, GCA_000720995_04805, GCA_000720995_04806, GCA_000720995_04938, GCA_000720995_04940, GCA_000720995_04950, GCA_000720995_04951, GCA_000720995_05398, GCA_000720995_06203, GCA_000720995_06312, GCA_000720995_07258 -> Tricarboxylic acid cycle, and acetyl-CoA biosynthetic process
GCA_000720995_00860, GCA_000720995_02101, GCA_000720995_02131, GCA_000720995_02132, GCA_000720995_02533, GCA_000720995_02534, GCA_000720995_03055, GCA_000720995_04716, GCA_000720995_04805, GCA_000720995_04806, GCA_000720995_04938, GCA_000720995_04940, GCA_000720995_04950, GCA_000720995_04951, GCA_000720995_06312, GCA_000720995_07258 -> Tricarboxylic acid cycle
GCA_000720995_02101, GCA_000720995_02131, GCA_000720995_02132, GCA_000720995_04716, GCA_000720995_04938, GCA_000720995_04950, GCA_000720995_04951, GCA_000720995_06312 -> Tricarboxylic acid cycle, and 3Fe-4S
GCA_000720995_00860, GCA_000720995_02533, GCA_000720995_02534, GCA_000720995_04940, GCA_000720995_07258 -> 2-oxoglutarate synthase activity, and Isocitrate dehydrogenase (NADP+) activity
GCA_000720995_01779, GCA_000720995_02725, GCA_000720995_02726, GCA_000720995_03253, GCA_000720995_04636 -> acetyl-CoA biosynthetic process, and Glyoxylate cycle
GCA_000720995_00648, GCA_000720995_00649, GCA_000720995_02594, GCA_000720995_02595, GCA_000720995_02596, GCA_000720995_02834, GCA_000720995_03037, GCA_000720995_03404, GCA_000720995_03732, GCA_000720995_03733, GCA_000720995_03734, GCA_000720995_03746, GCA_000720995_03747, GCA_000720995_03748, GCA_000720995_03981, GCA_000720995_05192, GCA_000720995_05210, GCA_000720995_05703, GCA_000720995_05705, GCA_000720995_05706, GCA_000720995_05814 -> Oxidoreductase activity, acting on the aldehyde or oxo group of donors, disulfide as acceptor, and e3 binding domain
GCA_000720995_00648, GCA_000720995_00649, GCA_000720995_02834, GCA_000720995_03404, GCA_000720995_03732, GCA_000720995_03733, GCA_000720995_03734, GCA_000720995_03746, GCA_000720995_03747, GCA_000720995_03748, GCA_000720995_03981, GCA_000720995_05210, GCA_000720995_05703, GCA_000720995_05705, GCA_000720995_05706, GCA_000720995_05814 -> Oxidoreductase activity, acting on the aldehyde or oxo group of donors, disulfide as acceptor, and e3 binding domain
GCA_000720995_00649, GCA_000720995_02834, GCA_000720995_03732, GCA_000720995_03733, GCA_000720995_03734, GCA_000720995_05705, GCA_000720995_05706 -> Oxidoreductase activity, acting on the aldehyde or oxo group of donors, disulfide as acceptor, and e3 binding domain
GCA_000720995_00648, GCA_000720995_03746, GCA_000720995_03747, GCA_000720995_03748, GCA_000720995_05210, GCA_000720995_05703, GCA_000720995_05814 -> Oxidoreductase activity, acting on the aldehyde or oxo group of donors, disulfide as acceptor, and e3 binding domain
GCA_000720995_00298, GCA_000720995_00410, GCA_000720995_01233, GCA_000720995_01345, GCA_000720995_01923, GCA_000720995_01950, GCA_000720995_02211, GCA_000720995_02605, GCA_000720995_02611, GCA_000720995_02612, GCA_000720995_02623, GCA_000720995_02624, GCA_000720995_02625, GCA_000720995_02853, GCA_000720995_03029, GCA_000720995_04502, GCA_000720995_04864, GCA_000720995_05378, GCA_000720995_05379, GCA_000720995_06178, GCA_000720995_06361 -> Valine, leucine and isoleucine biosynthesis, and PEP-utilising enzyme, mobile domain
GCA_000720995_00298, GCA_000720995_00410, GCA_000720995_01950, GCA_000720995_02211, GCA_000720995_02605, GCA_000720995_02611, GCA_000720995_02612, GCA_000720995_02623, GCA_000720995_02624, GCA_000720995_02625, GCA_000720995_04502, GCA_000720995_04864, GCA_000720995_05378, GCA_000720995_05379, GCA_000720995_06178, GCA_000720995_06361 -> Valine, leucine and isoleucine biosynthesis
GCA_000720995_00298, GCA_000720995_02605, GCA_000720995_02612, GCA_000720995_02623, GCA_000720995_02624, GCA_000720995_02625, GCA_000720995_04502, GCA_000720995_05378, GCA_000720995_05379, GCA_000720995_06178 -> Branched-chain amino acid biosynthesis, and Valine biosynthetic process
GCA_000720995_02623, GCA_000720995_02624, GCA_000720995_02625, GCA_000720995_04502, GCA_000720995_06178 -> Valine biosynthetic process
GCA_000720995_00410, GCA_000720995_01950, GCA_000720995_02211, GCA_000720995_02611, GCA_000720995_06361 -> Amino-transferase class IV, and LeuA allosteric (dimerisation) domain
GCA_000720995_01233, GCA_000720995_01345, GCA_000720995_01923, GCA_000720995_02853, GCA_000720995_03029 -> PEP-utilising enzyme, mobile domain, and Malic enzyme activity
GCA_000720995_00633, GCA_000720995_01224, GCA_000720995_03307, GCA_000720995_03308, GCA_000720995_03311, GCA_000720995_03941 -> Mixed, incl. Malic enzyme activity, and C-acyltransferase activity
GCA_000720995_00093, GCA_000720995_00098, GCA_000720995_00099, GCA_000720995_00100, GCA_000720995_00291, GCA_000720995_06908, GCA_000720995_07440 -> Mixed, incl. 4Fe-4S dicluster domain, and LUD domain
GCA_000720995_00159, GCA_000720995_00160, GCA_000720995_00161, GCA_000720995_00162, GCA_000720995_03625, GCA_000720995_04779 -> Mixed, incl. Isocitrate lyase family, and Phosphoenolpyruvate phosphomutase
